Carbohydrate-active enzymes of one genome, by CAZy family (locus or protein name [GenBank protein]).
Glycoside Hydrolases (GH) in 102 proteins; GlycosylTransferases (GT) in 48 proteins; Polysaccharide Lyases (PL) in 7 proteins; Carbohydrate Esterases (CE) in 11 proteins; Auxiliary Activitys (AA) in 5 proteins; Carbohydrate-Binding Modules (CBM) in 68 proteins

GH1 (1): E5225_12615 [QCB94277.1]
GH2 (2): E5225_12545 [QCB94269.1]; E5225_13665 [QCB95427.1]
GH3 (8): E5225_15155 [QCB94696.1]; E5225_02145 [QCB95120.1]; E5225_16165 [QCB95485.1]; E5225_02470 [QCB92586.1]; E5225_02260 [QCB92549.1]; E5225_12265 (fragment) [QCB95383.1]; E5225_15235 [QCB94706.1]; E5225_03110 [QCB92690.1]
GH5+CBM2 (2): E5225_03685 [QCB92788.1]; E5225_08430 [QCB93582.1]
GH5+CBM46 (1): E5225_15905 [QCB95473.1]
GH6 (1): E5225_15195 [QCB94701.1]
GH6+CBM2 (1): E5225_08435 [QCB93583.1]
GH9+CBM2 (1): E5225_15550 [QCB94761.1]
GH9+CBM3+CBM2 (1): E5225_00110 [QCB92194.1]
GH10 (3): E5225_07515 [QCB93427.1]; E5225_17010 [QCB95008.1]; E5225_17015 [QCB95009.1]
GH10+CBM2 (2): E5225_08275 [QCB93557.1]; E5225_16980 [QCB95504.1]
GH10+CBM2+GH62 (1): E5225_02300 [QCB92556.1]
GH11+CBM2 (1): E5225_15865 [QCB94819.1]
GH13 (7): E5225_12505 [QCB95390.1]; E5225_09460 (TreY) [QCB93754.1]; E5225_06575 [QCB95246.1]; E5225_12510 (TreS) [QCB95389.1]; E5225_12250 [QCB94218.1]; E5225_00645 [QCB92285.1]; E5225_16680 [QCB94955.1]
GH13+CBM48+GH13 (1): E5225_04970 (PulA) [QCB93004.1]
GH15 (3): E5225_16170 [QCB95486.1]; E5225_07950 [QCB93505.1]; E5225_13920 [QCB94487.1]
GH16+CBM13 (1): E5225_02970 [QCB92664.1]
GH20 (2): E5225_13800 [QCB94468.1]; E5225_01240 [QCB95098.1]
GH26 (1): E5225_01390 [QCB92404.1]
GH26+CBM23 (1): E5225_03825 [QCB92808.1]
GH27 (1): E5225_03940 [QCB92829.1]
GH27+CBM13 (1): E5225_17005 [QCB95507.1]
GH30 (1): E5225_09105 [QCB95294.1]
GH30+CBM13 (1): E5225_00950 [QCB92335.1]
GH31 (3): E5225_15180 (YicI) [QCB94699.1]; E5225_08205 [QCB95272.1]; E5225_01210 [QCB92378.1]
GH35 (3): E5225_14090 [QCB94517.1]; E5225_13675 [QCB95428.1]; E5225_00955 [QCB92336.1]
GH36 (1): E5225_12540 [QCB94268.1]
GH39 (2): E5225_02490 [QCB92588.1]; E5225_15240 [QCB94707.1]
GH39+CBM35 (1): E5225_09080 [QCB93691.1]
GH42 (5): E5225_04955 [QCB93001.1]; E5225_02500 [QCB92590.1]; E5225_02250 [QCB92547.1]; E5225_12620 [QCB94278.1]; E5225_03640 [QCB92780.1]
GH43 (3): E5225_03920 [QCB92825.1]; E5225_03950 [QCB92831.1]; E5225_03120 [QCB92692.1]
GH43+CBM13+CBM13 (1): E5225_03115 [QCB92691.1]
GH43+CBM91 (2): E5225_15185 [QCB94700.1]; E5225_02150 [QCB92531.1]
GH48+CBM2 (1): E5225_01860 [QCB92486.1]
GH51 (4): E5225_02215 [QCB92541.1]; E5225_03945 [QCB92830.1]; E5225_02590 [QCB92605.1]; E5225_16910 [QCB94993.1]
GH53+CBM61 (1): E5225_03660 [QCB95161.1]
GH55 (1): E5225_01085 [QCB95092.1]
GH64+CBM13 (1): E5225_00255 [QCB92217.1]
GH67 (1): E5225_02525 [QCB95130.1]
GH77 (1): E5225_11295 (MalQ) [QCB94063.1]
GH92 (1): E5225_00870 [QCB92322.1]
GH94 (1): E5225_16190 [QCB94869.1]
GH95 (1): E5225_02460 [QCB92584.1]
GH114 (1): E5225_00305 [QCB92225.1]
GH127 (2): E5225_13460 [QCB94410.1]; E5225_09075 [QCB93690.1]
GH146 (1): E5225_08210 [QCB95273.1]
GH154 (1): E5225_06265 [QCB93216.1]
GH184 (1): E5225_13060 [QCB94345.1]
GT2 (17): E5225_08355 [QCB95277.1]; E5225_01370 [QCB92401.1]; E5225_13600 [QCB94436.1]; E5225_01385 [QCB92403.1]; E5225_09200 [QCB93710.1]; E5225_05735 [QCB95221.1]; E5225_09445 [QCB93751.1]; E5225_11760 [QCB94134.1]; E5225_05885 [QCB93152.1]; E5225_14040 [QCB95436.1]; E5225_05770 [QCB93133.1]; E5225_08350 [QCB95276.1]; E5225_09270 [QCB93721.1]; E5225_01415 [QCB95102.1]; E5225_14240 [QCB94541.1]; E5225_14245 [QCB94542.1]; E5225_13610 [QCB94437.1]
GT4 (17): E5225_05840 [QCB95225.1]; E5225_13570 [QCB94430.1]; E5225_05830 [QCB93144.1]; E5225_04825 [QCB92982.1]; E5225_05835 [QCB93145.1]; E5225_08975 [QCB93678.1]; E5225_05850 [QCB93147.1]; E5225_13615 [QCB94438.1]; E5225_05845 [QCB93146.1]; E5225_00875 [QCB95084.1]; E5225_14250 [QCB94543.1]; E5225_05815 [QCB93141.1]; E5225_13630 [QCB95426.1]; E5225_14605 [QCB95448.1]; E5225_13590 [QCB94434.1]; E5225_09285 [QCB93724.1]; E5225_09795 (GlgA) [QCB93810.1]
GT9 (2): E5225_09275 [QCB93722.1]; E5225_09305 [QCB95302.1]
GT20 (1): E5225_14495 [QCB94585.1]
GT28 (1): E5225_10280 [QCB93888.1]
GT35 (2): E5225_15090 [QCB94686.1]; E5225_12500 [QCB94262.1]
GT39 (1): E5225_13795 [QCB94467.1]
GT51 (2): E5225_17220 [QCB95045.1]; E5225_01875 [QCB92488.1]
GT94 (1): E5225_13605 [QCB95425.1]
GT119 (2): E5225_10285 (FtsW) [QCB95332.1]; E5225_00165 [QCB92202.1]
GTnc (2): E5225_09280 [QCB93723.1]; E5225_05875 [QCB93151.1]
PL1 (2): E5225_00210 [QCB92209.1]; E5225_06305 [QCB93221.1]
PL11 (1): E5225_01585 [QCB95104.1]
PL31 (1): E5225_14050 [QCB95437.1]
PL42 (1): E5225_06725 [QCB93288.1]
CE1+CBM2 (1): E5225_05010 [QCB93012.1]
CE2+CBM2 (1): E5225_03440 [QCB95152.1]
CE3+CBM2 (1): E5225_11585 [QCB94110.1]
CE4+CBM2 (1): E5225_15860 [QCB94818.1]
CE7 (1): E5225_13365 [QCB94396.1]
CE9 (1): E5225_12630 [QCB95392.1]
CE14 (2): E5225_13270 (McA) [QCB95415.1]; E5225_13100 (MshB) [QCB94352.1]
CE15+CBM2 (1): E5225_16750 [QCB95499.1]
CEnc+CBM2 (1): E5225_16710 [QCB94960.1]
AA10+CBM2 (5): E5225_17100 [QCB95023.1]; E5225_16290 [QCB94888.1]; E5225_01065 [QCB92355.1]; E5225_16305 [QCB94891.1]; E5225_16280 [QCB94886.1]
CBM2 (7): E5225_00375 [QCB92237.1]; E5225_10405 [QCB93911.1]; E5225_01750 [QCB92466.1]; E5225_13465 [QCB94411.1]; E5225_17060 [QCB95018.1]; E5225_12900 [QCB94321.1]; E5225_01755 [QCB92467.1]
CBM2+GH18 (1): E5225_03515 [QCB92763.1]
CBM2+GH5 (2): E5225_15590 [QCB94768.1]; E5225_02825 [QCB95140.1]
CBM2+GH5+CBM46 (1): E5225_17000 [QCB95506.1]
CBM2+GH6 (1): E5225_02850 [QCB92648.1]
CBM2+PL11 (1): E5225_02185 [QCB92537.1]
CBM4+CBM4+GH9 (1): E5225_10645 [QCB93952.1]
CBM13 (1): E5225_11110 [QCB94032.1]
CBM13+GH43 (1): E5225_00580 [QCB92274.1]
CBM13+GH43+CBM91 (1): E5225_16995 [QCB95505.1]
CBM13+GH62 (1): E5225_03275 [QCB92720.1]
CBM13+PL3 (1): E5225_09700 [QCB93794.1]
CBM22+CEnc+CBM22+GH10+CBMnc+CBM9 (1): E5225_14650 [QCB94612.1]
CBM22+GH10+CBM2 (1): E5225_13525 [QCB94422.1]
CBM48+GH13 (4): E5225_09465 (TreZ) [QCB93755.1]; E5225_12555 (GlgB) [QCB94270.1]; E5225_09455 (GlgX) [QCB93753.1]; E5225_12490 (GlgX) [QCB94260.1]
CBM50 (2): E5225_05995 [QCB93172.1]; E5225_10425 [QCB93915.1]
CBM50+CBM50+CBM50+GH23 (1): E5225_07440 [QCB93413.1]
CBMnc (1): E5225_01080 [QCB95091.1]

Name of this entry: Cellulomonas shaoxiangyii Z28.